# Biosynthesis of various plant secondary metabolites - Tenuifilum thalassicum
KEGG pathway ttz00999
Organism: Tenuifilum thalassicum (Prokaryotes > Bacteria > Bacteroidota > Tenuifilum)
Genes are placed on KEGG's reference pathway by orthology. The organism may not use every step.
Class: Metabolism > Biosynthesis of other secondary metabolites

## Reactions
  L-Methionine => S-Adenosyl-L-methionine. Orthophosphate + Diphosphate + S-Adenosyl-L-methionine <=> ATP + L-Methionine + H2O (R00177, EC 2.5.1.6). Catalysed by S-adenosylmethionine synthetase: FHG85_00265.
  cis-beta-D-Glucosyl-2-hydroxycinnamate => cis-2-Hydroxycinnamate. cis-beta-D-Glucosyl-2-hydroxycinnamate + H2O <=> cis-2-Hydroxycinnamate + D-Glucose (R04998, EC 3.2.1.21). Catalysed by beta-glucosidase: FHG85_10490.
